Serotonin biosynthesis in Urocitellus parryii

Class: Aromatic compound metabolism. Proteins placed by automatic annotation (unreviewed entries).

Sub-pathway: serotonin from L-tryptophan
Step 1 of 2: tryptophan 5-monooxygenase (EC 1.14.16.4). Genes: TPH1 (A0A8D2H8H4), TPH2 (A0A8D2IGX5)
  (6R)-L-erythro-5,6,7,8-tetrahydrobiopterin + L-tryptophan + O2 = 5-hydroxy-L-tryptophan + (4aS,6R)-4a-hydroxy-L-erythro-5,6,7,8-tetrahydrobiopterin [RHEA:16709]
